One subsystem of KBase model GCF_000147055.1, a genome-scale metabolic model of Dickeya dadantii 3937: 9 reactions and 8 genes.
The model file names no subsystems; reactions are grouped by the subsystem or pathway that their identifiers have in BiGG, VMH, KEGG or MetaCyc, so a group may be only a fragment of its pathway.

reaction | equation | compartment | EC | gene rule | PMID
(S)-2-Aceto-2-hydroxybutanoate:NADP+ oxidoreductase (isomerizing) | 2-Aceto-2-hydroxybutanoate <-> (R)-3-Hydroxy-3-methyl-2-oxopentanoate | cytosol | 1.1.1.86, 5.4.99.3 | DDA3937_RS20130 | -
(R)-2,3-Dihydroxy-3-methylpentanoate:NADP+ oxidoreductase (isomerizing) | NADP + 2,3-Dihydroxy-3-methylvalerate <-> NADPH + H+ + (R)-3-Hydroxy-3-methyl-2-oxopentanoate | cytosol | 1.1.1.86 | DDA3937_RS20130 | -
L-Valine:pyruvate aminotransferase | Pyruvate + L-Valine <-> L-Alanine + 3-Methyl-2-oxobutanoate | cytosol | 2.6.1.66 | DDA3937_RS21090 | -
acetyl-CoA:3-methyl-2-oxobutanoate C-acetyltransferase (thioester-hydrolysing, carboxymethyl-forming) | H2O + Acetyl-CoA + 3-Methyl-2-oxobutanoate -> CoA + H+ + 2-Isopropylmalate | cytosol | 2.3.3.13, 4.1.3.12 | DDA3937_RS02895 and DDA3937_RS18115 | -
2-Isopropylmalate hydro-lyase | 2-Isopropylmalate <-> H2O + 2-Isopropylmaleate | cytosol | 4.2.1.33 | DDA3937_RS18130 or DDA3937_RS18125 or (DDA3937_RS18125 and DDA3937_RS18130) | -
3-Isopropylmalate hydro-lyase | 3-Isopropylmalate <-> H2O + 2-Isopropylmaleate | cytosol | 4.2.1.33 | DDA3937_RS18130 or DDA3937_RS18125 or (DDA3937_RS18125 and DDA3937_RS18130) | -
3-Isopropylmalate:NAD+ oxidoreductase | NAD + 3-Isopropylmalate <-> NADH + H+ + 2-isopropyl-3-oxosuccinate | cytosol | 1.1.1.85 | DDA3937_RS18120 | -
(R)-2,3-Dihydroxy-3-methylpentanoate hydro-lyase | 2,3-Dihydroxy-3-methylvalerate -> H2O + 3MOP | cytosol | 4.2.1.9 | DDA3937_RS20155 | -
(R)-2,3-Dihydroxy-3-methylbutanoate:NADP+ oxidoreductase (isomerizing) | NADP + 2,3-Dihydroxy-isovalerate <-> NADPH + H+ + 2-Oxo-3-hydroxyisovalerate | cytosol | 1.1.1.86 | DDA3937_RS20130 | -

Subsystem: Valine, leucine and isoleucine biosynthesis